Organism: Mesobacillus zeae. Proteins placed by automatic annotation (unreviewed entries).

Sub-pathway: (4-hydroxyphenyl)pyruvate from prephenate (NAD(+) route)
Step 1 of 1: prephenate dehydrogenase (EC 1.3.1.12). Genes: D1970_18645 (A0A398AZW7)
  prephenate + NAD(+) = 3-(4-hydroxyphenyl)pyruvate + CO2 + NADH [RHEA:13869]

Pathway: L-tyrosine biosynthesis (amino-acid biosynthesis) in Mesobacillus zeae.
